# Methane metabolism - Rosistilla carotiformis
KEGG pathway rcf00680
Organism: Rosistilla carotiformis (Prokaryotes > Bacteria > Planctomycetota > Rosistilla)
Derived from the reference map by orthology, which does not show that the pathway is active here.
Class: Metabolism > Energy metabolism

Methane is metabolized principally by methanotrophs and methanogens in the global carbon cycle. Methanotrophs consume methane as the only source of carbon, while methanogens produce methane as a metabolic byproduct. Methylotrophs, which are microorganisms that can obtain energy for growth by oxidizing one-carbon compounds, such as methanol and methane, are situated between methanotrophs and methanogens. Methanogens can obtain energy for growth by converting a limited number of substrates to methane under anaerobic conditions. Three types of methanogenic pathways are known: CO2 to methane, methanol to methane, and acetate to methane. Methanogens use 2-mercaptoethanesulfonate (CoM; coenzyme M) as the terminal methyl carrier in methanogenesis and have four enzymes for CoM biosynthesis. Coenzyme B-Coenzyme M heterodisulfide reductase (Hdr), requiring for the final reaction steps of methanogenic pathway, is divided into two types: cytoplasmic HdrABC in most methanogens and membrane-bound HdrED in Methanosarcina species. In methanotrophs and methyltrophs methane is oxidized to form formaldehyde, which is at the diverging point for further oxidation to CO2 for energy source and assimilation for biosynthesis. There are three pathways that convert formaldehyde to C2 or C3 compounds: serine pathway, ribulose monophosphate pathway, and xylulose monophosphate pathway. The first two pathways are found in prokaryotes and the third is found in yeast. As a special case of methylotrophs, various amines can be used as carbon sources in trimethylamine metabolism.

Formaldehyde assimilation, serine pathway (module M00346, partly present)
(1) Glycine => L-Serine. 5,10-Methylenetetrahydrofolate + Glycine + H2O <=> Tetrahydrofolate + L-Serine (R00945, EC 2.1.2.1). Catalysed by glycine hydroxymethyltransferase: glyA (Poly24_21790).
(2) L-Serine => Hydroxypyruvate. L-Serine + Glyoxylate <=> Hydroxypyruvate + Glycine (R00588, EC 2.6.1.45). Catalysed by alanine-glyoxylate transaminase / serine-glyoxylate transaminase / serine-pyruvate transaminase: pucG (Poly24_52870).
(3) Hydroxypyruvate => D-Glycerate. Reaction R01388. No gene is listed for this step.
(4) D-Glycerate => 2-Phospho-D-glycerate. D-Glycerate + ATP <=> 2-Phospho-D-glycerate + ADP (R08572, EC 2.7.1.165). Catalysed by glycerate 2-kinase: ttuD (Poly24_21520).
(5) 2-Phospho-D-glycerate <=> Phosphoenolpyruvate. 2-Phospho-D-glycerate <=> Phosphoenolpyruvate + H2O (R00658, EC 4.2.1.11). Catalysed by enolase 1/2/3: eno (Poly24_02080).
(6) Phosphoenolpyruvate => Oxaloacetate. Orthophosphate + Oxaloacetate <=> H2O + Phosphoenolpyruvate + CO2 (R00345, EC 4.1.1.31). Catalysed by phosphoenolpyruvate carboxylase: ppc (Poly24_29970).
(7) Oxaloacetate => (S)-Malate. (S)-Malate + NAD+ <=> Oxaloacetate + NADH + H+ (R00342, EC 1.1.1.37). Catalysed by malate dehydrogenase: mdh (Poly24_07280).
(8) (S)-Malate => L-Malyl-CoA. Reaction R01256. No gene is listed for this step.
(9) L-Malyl-CoA => Glyoxylate. Reaction R00473. No gene is listed for this step.
(10) Glyoxylate => Glycine. Reaction R00588 (pucG), as in step 2 of module M00346.

Formaldehyde assimilation, ribulose monophosphate pathway (module M00345, partly present)
(1) D-Ribulose 5-phosphate + Formaldehyde <=> D-arabino-Hex-3-ulose 6-phosphate (R05338, EC 4.1.2.43). Catalysed by 3-hexulose-6-phosphate synthase: hxlA (Poly24_22170).
(2) D-arabino-Hex-3-ulose 6-phosphate => D-Fructose 6-phosphate. Reaction R05339. No gene is listed for this step.
(3) D-Fructose 6-phosphate => D-Fructose 1,6-bisphosphate. ATP + D-Fructose 6-phosphate <=> ADP + D-Fructose 1,6-bisphosphate (R00756, EC 2.7.1.11). Catalysed by 6-phosphofructokinase 1: pfp (Poly24_20540); ATP-dependent phosphofructokinase / diphosphate-dependent phosphofructokinase: pfkA (Poly24_11170), pfkA1 (Poly24_25860).
(4) D-Fructose 1,6-bisphosphate <=> D-Glyceraldehyde 3-phosphate. D-Fructose 1,6-bisphosphate <=> Glycerone phosphate + D-Glyceraldehyde 3-phosphate (R01068, EC 4.1.2.13). Catalysed by fructose-bisphosphate aldolase, class II: fbaA (Poly24_20430).

Methanofuran biosynthesis (module M00935, partly present)
(1) D-Glyceraldehyde 3-phosphate => (5-Formylfuran-3-yl)methyl phosphate. (5-Formylfuran-3-yl)methyl phosphate + Orthophosphate + 2 H2O <=> 2 D-Glyceraldehyde 3-phosphate (R10935, EC 4.2.3.153). Catalysed by (5-formylfuran-3-yl)methyl phosphate synthase: Poly24_18490.
(2) (5-Formylfuran-3-yl)methyl phosphate => [5-(Aminomethyl)furan-3-yl]methyl phosphate. Reaction R11038. No gene is listed for this step.
(3) [5-(Aminomethyl)furan-3-yl]methyl phosphate => [5-(Aminomethyl)furan-3-yl]methyl diphosphate. Reaction R11039. No gene is listed for this step.
(4) New starting compound: L-Tyrosine => Tyramine. Reaction R00736. No gene is listed for this step.
(5) Tyramine => gamma-Glutamyltyramine. ATP + Tyramine + L-Glutamate <=> ADP + Orthophosphate + gamma-Glutamyltyramine (R10902, EC 6.3.4.24). Catalysed by tyramine---L-glutamate ligase: Poly24_39710.
(6) [5-(Aminomethyl)furan-3-yl]methyl diphosphate + gamma-Glutamyltyramine => (4-{4-[2-(gamma-L-Glutamylamino)ethyl]phenoxymethyl}furan-2-yl)methanamine. [5-(Aminomethyl)furan-3-yl]methyl diphosphate + gamma-Glutamyltyramine <=> (4-{4-[2-(gamma-L-Glutamylamino)ethyl]phenoxymethyl}furan-2-yl)methanamine + Diphosphate (R11040, EC 2.5.1.131). Catalysed by (4-(4-[2-(gamma-L-glutamylamino)ethyl]phenoxymethyl)furan-2-yl)methanamine synthase: Poly24_39720.

Serine biosynthesis, glycerate-3P => serine (module M00020, partly present)
(1) 3-Phospho-D-glycerate => 3-Phosphonooxypyruvate. 3-Phospho-D-glycerate + NAD+ <=> 3-Phosphonooxypyruvate + NADH + H+ (R01513, EC 1.1.1.95). Catalysed by D-3-phosphoglycerate dehydrogenase / 2-oxoglutarate reductase: serA_1 (Poly24_07140).
(2) 3-Phosphonooxypyruvate => O-Phospho-L-serine. O-Phospho-L-serine + 2-Oxoglutarate <=> 3-Phosphonooxypyruvate + L-Glutamate (R04173, EC 2.6.1.52). Catalysed by phosphoserine aminotransferase: serC (Poly24_07150).
(3) O-Phospho-L-serine => L-Serine. Reaction R00582. No gene is listed for this step.

Further reactions
  CO2 => Formylmethanofuran. Formylmethanofuran + 2 Oxidized ferredoxin + H2O <=> Methanofuran + 2 Reduced ferredoxin + CO2 + 2 H+ (R03015, EC 1.2.7.12). Catalysed by formylmethanofuran dehydrogenase subunit A: fhcA (Poly24_09800); formylmethanofuran dehydrogenase subunit B: fhcB (Poly24_01440); formylmethanofuran dehydrogenase subunit C: fhcC (Poly24_09790).
  Formylmethanofuran => 5-Formyl-5,6,7,8-tetrahydromethanopterin. Formylmethanofuran + 5,6,7,8-Tetrahydromethanopterin <=> Methanofuran + 5-Formyl-5,6,7,8-tetrahydromethanopterin (R03390, EC 2.3.1.101). Catalysed by formylmethanofuran--tetrahydromethanopterin N-formyltransferase: fhcD (Poly24_09810).
  5-Formyl-5,6,7,8-tetrahydromethanopterin <=> 5,10-Methenyltetrahydromethanopterin. 5,10-Methenyltetrahydromethanopterin + H2O <=> 5-Formyl-5,6,7,8-tetrahydromethanopterin + H+ (R03464, EC 3.5.4.27). Catalysed by methenyltetrahydromethanopterin cyclohydrolase: mch (Poly24_34900).
  Acetate <=> Acetyl phosphate. ATP + Acetate <=> ADP + Acetyl phosphate (R00315, EC 2.7.2.1). Catalysed by acetate kinase: ackA (Poly24_37530).
  Acetate <=> Acetyl-CoA. ATP + Acetate + CoA <=> AMP + Diphosphate + Acetyl-CoA (R00235, EC 6.2.1.1). Catalysed by acetyl-CoA synthetase: acs (Poly24_50430), acsA (Poly24_20250).
  (2R)-O-Phospho-3-sulfolactate => (2R)-3-Sulfolactate. (2R)-O-Phospho-3-sulfolactate + H2O <=> (2R)-3-Sulfolactate + Orthophosphate (R05789, EC 3.1.3.71). Catalysed by 2-phosphosulfolactate phosphatase: comB (Poly24_10010).
  (2R)-3-Sulfolactate => 3-Sulfopyruvate. (2R)-3-Sulfolactate + NAD+ <=> 3-Sulfopyruvate + NADH + H+ (R07136, EC 1.1.1.37). Catalysed by malate dehydrogenase: mdh.
  L-Serine => 5,10-Methylenetetrahydromethanopterin. L-Serine + 5,6,7,8-Tetrahydromethanopterin <=> 5,10-Methylenetetrahydromethanopterin + Glycine + H2O (R09099, EC 2.1.2.1). Catalysed by glycine hydroxymethyltransferase: glyA.
  5,10-Methylenetetrahydromethanopterin => 5,10-Methenyltetrahydromethanopterin. 5,10-Methylenetetrahydromethanopterin + NADP+ <=> 5,10-Methenyltetrahydromethanopterin + NADPH (R08059, EC 1.5.1.-). Catalysed by methylenetetrahydrofolate/methylenetetrahydromethanopterin dehydrogenase (NADP+): mtdA (Poly24_24120).
  2-Phospho-D-glycerate <=> 3-Phospho-D-glycerate (R01518, EC 5.4.2.11, 5.4.2.12). Catalysed by 2,3-bisphosphoglycerate-dependent phosphoglycerate mutase: Poly24_18470; 2,3-bisphosphoglycerate-independent phosphoglycerate mutase: gpmI (Poly24_51780); 2,3-bisphosphoglycerate-independent phosphoglycerate mutase: Poly24_33330.
  Formylmethanofuran => Formate. Formylmethanofuran + H2O <=> Formate + Methanofuran (R08060, EC 1.2.7.12). Catalysed by formylmethanofuran dehydrogenase subunit A: fhcA; formylmethanofuran dehydrogenase subunit B: fhcB; formylmethanofuran dehydrogenase subunit C: fhcC.
  5,6,7,8-Tetrahydromethanopterin + Formaldehyde => 5,10-Methylenetetrahydromethanopterin. 5,6,7,8-Tetrahydromethanopterin + Formaldehyde <=> 5,10-Methylenetetrahydromethanopterin + H2O (R08058, EC 4.2.1.147). Catalysed by 5,6,7,8-tetrahydromethanopterin hydro-lyase: fae (Poly24_24130).
  Methylamine => N-Methyl-L-glutamate. Methylamine + L-Glutamate <=> Ammonia + N-Methyl-L-glutamate (R01586, EC 2.1.1.21). Catalysed by methylamine---glutamate N-methyltransferase subunit B: Poly24_42250.

Compounds on the reference map, across all species
CO2; Pyruvate; Acetyl-CoA; Acetate; Oxaloacetate; Glycine; Glyoxylate; Formate; L-Serine; Formaldehyde; Phosphoenolpyruvate; L-Tyrosine; D-Fructose 6-phosphate; Tetrahydrofolate; Glycerone phosphate; D-Glyceraldehyde 3-phosphate; Methanol; 5,10-Methylenetetrahydrofolate; (S)-Malate; Hydroxypyruvate; Glycerone; 3-Phospho-D-glycerate; D-Ribulose 5-phosphate; Methylamine; Acetyl phosphate; D-Xylulose 5-phosphate; CO; D-Glycerate; 2-Oxoadipate; D-Fructose 1,6-bisphosphate; Tyramine; Dimethylamine; Trimethylamine; Sulfoacetaldehyde; 2-Phospho-D-glycerate; Methanofuran; Coenzyme F420; Formylmethanofuran; O-Phospho-L-serine; S-Formylglutathione; N-Methyl-L-glutamate; Reduced coenzyme F420; Trimethylamine N-oxide; 5,6,7,8-Tetrahydromethanopterin; 5-Formyl-5,6,7,8-tetrahydromethanopterin; Methane; 3-Phosphonooxypyruvate; Coenzyme M; 2-(Methylthio)ethanesulfonate; 5,10-Methenyltetrahydromethanopterin; L-Malyl-CoA; 5,10-Methylenetetrahydromethanopterin; 5-Methyl-5,6,7,8-tetrahydromethanopterin; Coenzyme B; 5-Amino-6-(1-D-ribitylamino)uracil; Coenzyme M 7-mercaptoheptanoylthreonine-phosphate heterodisulfide; 3-Sulfopyruvate; D-arabino-Hex-3-ulose 6-phosphate; (2R)-O-Phospho-3-sulfolactate; (2R)-3-Sulfolactate; S-(Hydroxymethyl)glutathione; (R)-(Homo)2-citrate; 2-Oxopimelate; 2-Oxosuberate; 7-Oxoheptanoic acid; 7-Mercaptoheptanoic acid; 7-Mercaptoheptanoylthreonine; (-)-threo-Iso(homo)2-citrate; (R)-(Homo)3-citrate; (-)-threo-Iso(homo)3-citrate; 5-Methyl-H4SPT; Tetrahydrosarcinapterin; Coenzyme F420-3; Coenzyme F420-1; Coenzyme F420-0; 7,8-Didemethyl-8-hydroxy-5-deazariboflavin; (2S)-Lactyl-2-diphospho-5'-guanosine; (2S)-2-Phospholactate; cis-(Homo)2-aconitate; cis-(Homo)3-aconitate; gamma-Glutamyltyramine; (5-Formylfuran-3-yl)methyl phosphate; [5-(Aminomethyl)furan-3-yl]methyl phosphate; [5-(Aminomethyl)furan-3-yl]methyl diphosphate; (4-{4-[2-(gamma-L-Glutamylamino)ethyl]phenoxymethyl}furan-2-yl)methanamine; 5-Amino-5-(4-hydroxybenzyl)-6-(D-ribitylimino)-5,6-dihydrouracil; Dehydro coenzyme F420-0; Enolpyruvoyl-2-diphospho-5'-guanosine

Related pathways
  Glycolysis / Gluconeogenesis; Pentose phosphate pathway; Glycine, serine and threonine metabolism; Lysine biosynthesis; Glyoxylate and dicarboxylate metabolism; Other carbon fixation pathways; Riboflavin metabolism; Folate biosynthesis; Nitrogen metabolism; Sulfur metabolism
